# RNA processing > RNA modification > mRNA methylation > adenosine N6-methylation > E3 ubiquitin ligase (HAKAI)

Organism: Asparagus officinalis
Source: MapMan bin assignment (PLAZA 5.0)

Genes assigned to this bin (1):
- evm.TU.AsparagusV1_04.3454.V1.1

Identifier: 16.5.8.1.2
Parent bin: RNA processing > RNA modification > mRNA methylation > adenosine N6-methylation
